# Taste transduction - Talpa occidentalis (Iberian mole)
KEGG pathway tod04742
Organism: Talpa occidentalis (Iberian mole) (Eukaryotes > Animals > Mammals > Eulipotyphla)
Derived from the reference map by orthology, which does not show that the pathway is active here.
Class: Organismal Systems > Sensory system

[Interactions and regulation (reference wiring, genes placed by orthology)]
* Saccharin sodium anhydrous/Acesulfame potassium (NF)/Cyclamate activates TAS1R3.
* TAS1R3 activates GNAT3/GNB3.
* GNAT3/GNB3 activates PLCB4 group (PLCB4, PLCB1, PLCB2, PLCB3) and PDE1C/PDE1B/PDE1A.
* PLCB4 group activates D-myo-Inositol 1,4,5-trisphosphate.
* D-myo-Inositol 1,4,5-trisphosphate activates ITPR3.
* Sucrose/D-Fructose/D-Glucose activates TAS1R3.
* D-Phenylalanine/D-Alanine/D-Serine activates TAS1R3.
* ADCY4/ADCY6/ADCY8 activates 3',5'-Cyclic AMP.
* 3',5'-Cyclic AMP activates PRKACB/PRKACA.
* Calcium cation activates TRPM5.
* SCN3A/SCN9A/119255883 [SCN2A] activates CALHM1.
* GMP activates GRM1/GRM4 and TAS1R3.
* TAS1R3 activates GNAT3/GNB3.
* IMP activates GRM1/GRM4 and TAS1R3.
* L-Glutamate activates GRM1/GRM4 and TAS1R3.
* Acetylcholine activates CHRM3.
* CHRM3 indirectly activates CALHM1.
* ATP activates P2RX2, P2RX3, P2RY1 and P2RY4/119245632 [P2RY4].
* Hydrochloric acid activates the complex of PKD2L1 + PKD1L3.
* Citrate activates the complex of PKD2L1 + PKD1L3.
* (S)-Malate activates the complex of PKD2L1 + PKD1L3.
* PKD1L3 binds PKD2L1.
* 4-Aminobutanoate activates GABBR2/GABBR1 and GABRA6 group (GABRA6, GABRA1, GABRA5, GABRA3, GABRA4, GABRA2).
* Serotonin activates HTR1D group (HTR1D, HTR1B, HTR1E, HTR1F, HTR1A, 119230301 [HTR1]).
* Serotonin activates HTR3A group (HTR3A, HTR3B, HTR3C, HTR3D, 119256772 [HTR3], 119256773 [HTR3]) by binding.

[Genes]
* ENTPD2 (119231339): adenosinetriphosphatase [K01509; EC 3.6.1.-]
* CHRM3 (119244498): muscarinic acetylcholine receptor M3 [K04131]
* 119230301: 5-hydroxytryptamine receptor 1 [K04153]
* HTR1D (119235420): 5-hydroxytryptamine receptor 1 [K04153]
* HTR1B (119252634): 5-hydroxytryptamine receptor 1 [K04153]
* HTR1E (119252669): 5-hydroxytryptamine receptor 1 [K04153]
* HTR1F (119256876): 5-hydroxytryptamine receptor 1 [K04153]
* HTR1A (119260980): 5-hydroxytryptamine receptor 1 [K04153]
* P2RY1 (119257907): P2Y purinoceptor 1 [K04270]
* 119245632: P2Y purinoceptor 4 [K04271]
* P2RY4 (119245633): P2Y purinoceptor 4 [K04271]
* CACNA1A (119241018): voltage-dependent P/Q-type calcium channel subunit alpha-1A isoform X2 [K04344]
* PRKACB (119236720): cAMP-dependent protein kinase catalytic subunit beta isoform X2 [K04345; EC 2.7.11.11]
* PRKACA (119241031): cAMP-dependent protein kinase catalytic subunit alpha isoform X1 [K04345; EC 2.7.11.11]
* GRM1 (119252954): metabotropic glutamate receptor 1 [K04603]
* GRM4 (119253286): metabotropic glutamate receptor 4 [K04607]
* GABBR2 (119231419): gamma-aminobutyric acid type B receptor subunit 2 [K04615]
* GABBR1 (119251948): gamma-aminobutyric acid type B receptor subunit 1 isoform X2 [K04615]
* TAS1R3 (119236451): taste receptor type 1 member 3 [K04626]
* HTR3A (119239872): 5-hydroxytryptamine receptor 3A [K04819]
* HTR3B (119240377): 5-hydroxytryptamine receptor 3B [K04819]
* HTR3C (119256771): 5-hydroxytryptamine receptor 3C [K04819]
* 119256772: 5-hydroxytryptamine receptor 3C-like [K04819]
* 119256773: 5-hydroxytryptamine receptor 3E-like isoform X1 [K04819]
* HTR3D (119258067): LOW QUALITY PROTEIN: 5-hydroxytryptamine receptor 3D [K04819]
* SCNN1A (119247796): LOW QUALITY PROTEIN: amiloride-sensitive sodium channel subunit alpha [K04824]
* SCNN1B (119241830): amiloride-sensitive sodium channel subunit beta [K04825]
* SCNN1G (119241831): amiloride-sensitive sodium channel subunit gamma [K04827]
* 119232511: acid-sensing ion channel 2-like [K04828]
* 119255883: sodium channel protein type 2 subunit alpha isoform X2 [K04834]
* SCN3A (119255882): sodium channel protein type 3 subunit alpha [K04836]
* SCN9A (119255890): sodium channel protein type 9 subunit alpha [K04841]
* CACNA1C (119247058): voltage-dependent L-type calcium channel subunit alpha-1C isoform X1 [K04850]
* KCNK5 (119252420): potassium channel subfamily K member 5 [K04916]
* HCN4 (119238827): LOW QUALITY PROTEIN: potassium/sodium hyperpolarization-activated cyclic nucleotide-gated channel 4 [K04957]
* ITPR3 (119252349): inositol 1,4,5-trisphosphate receptor type 3 isoform X1 [K04960]
* TRPM5 (119248789): transient receptor potential cation channel subfamily M member 5 [K04980]
* PKD1L3 (119249027): polycystic kidney disease protein 1-like 3 isoform X1 [K04989]
* PKD2L1 (119234320): polycystic kidney disease 2-like 1 protein [K04990]
* GABRA6 (119235561): gamma-aminobutyric acid receptor subunit alpha-6 [K05175]
* GABRA1 (119236423): gamma-aminobutyric acid receptor subunit alpha-1 [K05175]
* GABRA5 (119245200): gamma-aminobutyric acid receptor subunit alpha-5 [K05175]
* GABRA3 (119245820): LOW QUALITY PROTEIN: gamma-aminobutyric acid receptor subunit alpha-3 [K05175]
* GABRA4 (119260650): gamma-aminobutyric acid receptor subunit alpha-4 [K05175]
* GABRA2 (119261019): gamma-aminobutyric acid receptor subunit alpha-2 [K05175]
* P2RX2 (119244221): P2X purinoceptor 2 [K05216]
* P2RX3 (119254378): P2X purinoceptor 3 [K05217]
* PLCB4 (119232648): 1-phosphatidylinositol 4,5-bisphosphate phosphodiesterase beta-4 [K05858; EC 3.1.4.11]
* PLCB1 (119232657): 1-phosphatidylinositol 4,5-bisphosphate phosphodiesterase beta-1 isoform X6 [K05858; EC 3.1.4.11]
* PLCB2 (119238483): 1-phosphatidylinositol 4,5-bisphosphate phosphodiesterase beta-2 [K05858; EC 3.1.4.11]
* PLCB3 (119250024): 1-phosphatidylinositol 4,5-bisphosphate phosphodiesterase beta-3 [K05858; EC 3.1.4.11]
* GNB3 (119247771): guanine nucleotide-binding protein G(I)/G(S)/G(T) subunit beta-3 [K07825]
* ADCY4 (119238960): adenylate cyclase type 4 isoform X1 [K08044; EC 4.6.1.1]
* ADCY6 (119247875): adenylate cyclase type 6 isoform X2 [K08046; EC 4.6.1.1]
* ADCY8 (119237825): adenylate cyclase type 8 isoform X1 [K08048; EC 4.6.1.1]
* TAS2R38 (119250898): taste receptor type 2 member 38 [K08474]
* PDE1C (119244250): dual specificity calcium/calmodulin-dependent 3',5'-cyclic nucleotide phosphodiesterase 1C isoform X6 [K13755; EC 3.1.4.17]
* PDE1B (119248017): dual specificity calcium/calmodulin-dependent 3',5'-cyclic nucleotide phosphodiesterase 1B isoform X1 [K13755; EC 3.1.4.17]
* PDE1A (119255999): dual specificity calcium/calmodulin-dependent 3',5'-cyclic nucleotide phosphodiesterase 1A isoform X2 [K13755; EC 3.1.4.17]
* GNAT3 (119250907): guanine nucleotide-binding protein G(t) subunit alpha 3 [K19729]
* CALHM1 (119233437): calcium homeostasis modulator protein 1 [K19738]
